Organism: Eptatretus burgeri. Proteins placed by automatic annotation (unreviewed entries).

Sub-pathway: N-acetyl-alpha-D-glucosamine 1-phosphate from alpha-D-glucosamine 6-phosphate (route I)
Step 1 of 2: glucosamine-phosphate N-acetyltransferase (EC 2.3.1.4). Genes: ENSEBUG00000005403.1 (A0A8C4Q0W4)
  D-glucosamine 6-phosphate + acetyl-CoA = N-acetyl-D-glucosamine 6-phosphate + CoA + H(+) [RHEA:10292]
Step 2 of 2: phosphoacetylglucosamine mutase (EC 5.4.2.3). Genes: ENSEBUG00000002700.1 (A0A8C4N9Z4)
  N-acetyl-alpha-D-glucosamine 1-phosphate = N-acetyl-D-glucosamine 6-phosphate [RHEA:23804]

Sub-pathway: alpha-D-glucosamine 6-phosphate from D-fructose 6-phosphate
Step 1 of 1: glutamine--fructose-6-phosphate transaminase (isomerizing) (EC 2.6.1.16). Genes: ENSEBUG00000011807.1 (A0A8C4QQF3)
  D-fructose 6-phosphate + L-glutamine = D-glucosamine 6-phosphate + L-glutamate [RHEA:13237]

Pathway: UDP-N-acetyl-alpha-D-glucosamine biosynthesis (nucleotide-sugar biosynthesis) in Eptatretus burgeri.
